Amino acid metabolism > biosynthesis > serine family > non-photorespiratory serine > phosphoserine phosphatase
Setaria viridis, MapMan bin assignment (PLAZA 5.0)

Identifier: 4.1.4.1.3
Parent bin: Amino acid metabolism > biosynthesis > serine family > non-photorespiratory serine

Genes assigned to this bin (2):
- Sevir.3G373801
- LOC117833322 (phosphoserine phosphatase, chloroplastic)
